Lipoprotein biosynthesis (signal peptide cleavage) in Propionimicrobium lymphophilum ACS-093-V-SCH5

Class: Protein modification. Proteins placed by automatic annotation (unreviewed entries).

Other members. Genes: lspA (HMPREF9306_01784, S2W1M0)
